Glycosylphosphatidylinositol (GPI)-anchor biosynthesis - Corvus brachyrhynchos (American crow)
KEGG pathway cbrc00563
Organism: Corvus brachyrhynchos (American crow) (Eukaryotes > Animals > Birds > Passeriformes)
Projected from a reference pathway through KEGG orthologs, so not all of it need apply to this organism.
Class: Metabolism > Glycan biosynthesis and metabolism

Cell surface proteins can be attached to the cell membrane via the glycolipid structure called glycosylphosphatidylinositol (GPI) anchor. Hundreds of GPI-anchored proteins have been identified in many eukaryotes ranging from protozoa and fungi to mammals. All protein-linked GPI anchors share a common core structure, characterized by the substructure Man (a1-4) GlcN (a1-6) myo-inositol-1P-lipid. Biosynthesis of GPI anchors proceeds in three stages: (i) preassembly of a GPI precursor in the ER membrane, (ii) attachment of the GPI to the C-terminus of a newly synthesized protein in the lumen of the ER, and (iii) lipid remodeling and/or carbohydrate side-chain modifications in the ER and the Golgi. Defects of GPI anchor biosynthesis gene result in a genetic disorder, paroxysmal nocturnal hemoglobinuria.

[Reactions]
* 1-Phosphatidyl-D-myo-inositol => (GlcNAc)1 (Ino-P)1. UDP-N-acetyl-D-glucosamine + 1-Phosphatidyl-D-myo-inositol <=> UDP + G00143 (R05916, EC 2.4.1.198). Catalysed by phosphatidylinositol N-acetylglucosaminyltransferase subunit A: PIGA (103611710); phosphatidylinositol N-acetylglucosaminyltransferase subunit C: PIGC (103612718).

[Compounds on the reference map, across all species]
Palmitoyl-CoA; Hexadecanoic acid; Ethanolamine phosphate; Phosphatidylethanolamine; Stearoyl-CoA; 1-Phosphatidyl-D-myo-inositol; Cerotoyl-CoA; C22963; C22964; C22965; C22966; C22967; C22968; C22970; C22971; C22972; (GlcN)1 (Ino(acyl)-P)1 (Man)4 (EtN)1 (P)1; (GlcN)1 (Ino(acyl)-P)1 (Man)4 (EtN)2 (P)2; (GlcN)1 (Ino(acyl)-P)1 (Man)4 (EtN)3 (P)3 (protein)1; (GlcNAc)1 (Ino-P)1; (GlcN)1 (Ino-P)1; (GlcN)1 (Ino(acyl)-P)1; (GlcN)1 (Ino(acyl)-P)1 (Man)1; (GlcN)1 (Ino(acyl)-P)1 (Man)2 (EtN)1 (P)1; (GlcN)1 (Ino(acyl)-P)1 (Man)3 (EtN)1 (P)1; (GlcN)1 (Ino(acyl)-P)1 (Man)4 (EtN)3 (P)3; UDP-N-acetyl-D-glucosamine; Dolichyl phosphate D-mannose; 6-(alpha-D-glucosaminyl)-1D-myo-inositol; (GlcN)1 (Ino(acyl)-P)1 (Man)3 (EtN)2 (P)2; (GlcN)1 (Man)3 (EtN)2 (P)2 (protein)1 (Ino-P)1; (GlcN)1 (Ino(acyl)-P)1 (Man)2; (GlcN)1 (Ino(acyl)-P)1 (Man)3 (EtN)3 (P)3 (protein)1; (GlcN)1 (Man)3 (EtN)3 (P)3 (protein)1 (Ino-P)1; (GlcN)1 (Ino(acyl)-P)1 (Man)3 (EtN)3 (P)3; (GalNAc)1 (GlcN)1 (Man)3 (EtN)2 (P)2 (protein)1 (Ino-P)1; (Gal)1 (GalNAc)1 (GlcN)1 (Man)3 (EtN)2 (P)2 (protein)1 (Ino-P)1; (Gal)1 (GalNAc)1 (GlcN)1 (Man)3 (Neu5Ac)1 (EtN)2 (P)2 (protein)1 (Ino-P)1; (GlcN)1 (Man)4 (EtN)3 (P)3 (protein)1 (Ino-P)1; (GlcN)1 (Man)4 (EtN)3 (P)3 (protein)1 (Cer)1 (Ino-P)1; (GlcN)1 (Man)4 (EtN)2 (P)2 (protein)1 (Cer)1 (Ino-P)1; (GlcN)1 (Man)4 (EtN)1 (P)1 (protein)1 (Cer)1 (Ino-P)1; (GlcN)1 (Man)5 (EtN)1 (P)1 (protein)1 (Cer)1 (Ino-P)1; (GlcN)1 (Man)4 (EtN)2 (P)2 (protein)1 (Ino-P)1; (GlcN)1 (Man)4 (EtN)1 (P)1 (protein)1 (Ino-P)1

[Modules complete in this genome]
* GPI-anchor remodeling (M00983)

[Related pathways]
* N-Glycan biosynthesis; Glycerophospholipid metabolism
